Membrane bioenergetics in Geobacillus thermoleovorans KCTC 3570
Subsystem of EMBL GEMs Geobacillus thermoleovorans KCTC 3570, a genome-scale metabolic model of Geobacillus thermoleovorans KCTC 3570. It holds 4 reactions and 10 genes.
The model file names no subsystems; reactions are grouped by the subsystem or pathway that their identifiers have in BiGG, VMH, KEGG or MetaCyc, so a group may be only a fragment of its pathway.

- FMN + H+ + NADPH → NADP+ + Flavin mononucleotide reduced in the cytosol. FMN reductase  NADPH dependent, encoded by nfsA.
- 4 H+ [cytosol] + 0.5 O2 [cytosol] + Menaquinol 7 [cytosol] → H2O [cytosol] + 4 H+ [extracellular space] + Menaquinone 7 [cytosol]. Menauinol oxidase  72 protons, encoded by qoxD and qoxC and qoxB and qoxA.
- H+ + NADH + Menaquinone 7 → NAD+ + Menaquinol 7 in the cytosol. NADH dehydrogenase  Menaquinone 7  no proton, encoded by GT3570_RS14455 or GT3570_RS14425.
- 2 H+ [cytosol] + Nitrate [cytosol] + Menaquinol 7 [cytosol] → H2O [cytosol] + Nitrite [cytosol] + 2 H+ [extracellular space] + Menaquinone 7 [cytosol]. Nitrate reductase, encoded by narJ and GT3570_RS08705 and narH.